# Cationic antimicrobial peptide (CAMP) resistance - Phenylobacterium zucineum
KEGG pathway pzu01503
Organism: Phenylobacterium zucineum (Prokaryotes > Bacteria > Alphaproteobacteria > Phenylobacterium)
Genes are placed on KEGG's reference pathway by orthology. The organism may not use every step.
Class: Human Diseases > Drug resistance: antimicrobial

Cationic antimicrobial peptides (CAMPs) play an important role in host defense against microbial infection and are key components of the innate immune response. These are found among all classes of life ranging from prokaryotes to humans. In addition to the natural peptides, thousands of synthetic variants have been produced. CAMPs weaken the integrity of the bacterial inner and outer membranes and subsequently kill bacterial cells. On the other hand, bacteria have developed a number of mechanisms against CAMPs. These resistance mechanisms include decreased affinity to CAMPs by substitution of anionic cell surface constituents with cationic molecules; biosynthesis and crosslinking of cell envelope components; external trapping mechanisms that bind or neutralize the CAMPs by direct secretion of proteins, or the release of CAMPs binding molecules from the host cell surface; membrane efflux pumps; and production of peptidases.

## Interactions and regulation (reference wiring, genes placed by orthology)
* PHZ_c3294 [prtC] group (PHZ_c3294 [prtC], PHZ_c1862 [prtC], PHZ_c1915 [prtC], PHZ_c0532 [prtC], PHZ_c0233 [prtC], PHZ_c0855 [prtC], PHZ_c0364 [prtC], PHZ_c1467 [prtC], PHZ_p0209 [prtC], PHZ_c2656 [prtC], PHZ_c2756 [prtC], PHZ_c2757 [prtC]) inhibits LL-37.
* PHZ_c1186 [acrA] binds PHZ_c1187 [acrB].
* The complex of PHZ_c1186 [acrA] + PHZ_c1187 [acrB] binds tolC/PHZ_c1342 [tolC].
* lpxA activates KDO2-lipid A.

## Genes
* PHZ_c3294: alkaline metalloproteinase [K01406; EC 3.4.24.40]
* PHZ_c1862: hypothetical protein [K01406; EC 3.4.24.40]
* PHZ_c1915: hemolysin-type calcium-binding region protein [K01406; EC 3.4.24.40]
* PHZ_c0532: conserved hypothetical protein [K01406; EC 3.4.24.40]
* PHZ_c0233: hypothetical protein [K01406; EC 3.4.24.40]
* PHZ_c0855: hypothetical protein [K01406; EC 3.4.24.40]
* PHZ_c0364: hypothetical protein [K01406; EC 3.4.24.40]
* PHZ_c1467: hypothetical protein [K01406; EC 3.4.24.40]
* PHZ_p0209: hemolysin-type calcium-binding region protein [K01406; EC 3.4.24.40]
* PHZ_c2656: hypothetical protein [K01406; EC 3.4.24.40]
* PHZ_c2756: hypothetical protein [K01406; EC 3.4.24.40]
* PHZ_c2757: hypothetical protein [K01406; EC 3.4.24.40]
* PHZ_c1841: N-acetylmuramoyl-L-alanine amidase [K01448; EC 3.5.1.28]
* htrA (PHZ_p0093): serine protease HtrA [K04771; EC 3.4.21.107]
* PHZ_c0526: hypothetical protein [K04771; EC 3.4.21.107]
* PHZ_c1087: serine protease HtrA [K04771; EC 3.4.21.107]
* PHZ_p0102: htrA-like serine protease [K04771; EC 3.4.21.107]
* htrA (PHZ_c2689): serine protease HtrA [K04771; EC 3.4.21.107]
* ppiA (PHZ_c3076): peptidyl-prolyl cis-trans isomerase A [K03767; EC 5.2.1.8]
* PHZ_c2442: peptidyl-prolyl cis-trans isomerase, cyclophilin type [K03767; EC 5.2.1.8]
* PHZ_c1186: secretion protein HlyD [K03585]
* PHZ_c1187: AcrB/AcrD/AcrF family protein [K18138]
* tolC (PHZ_p0248): type I secretion outer membrane protein [K12340]
* PHZ_c1342: type I secretion outer membrane protein, TolC [K12340]
* lpxA (PHZ_c1768): acyl-(acyl-carrier-protein)--UDP-N-acetylglucosamine O-acyltransferase [K00677; EC 2.3.1.129]
